# Secondary metabolism > terpenoids > isoprenyl diphosphate biosynthesis > isoprenyl diphosphate synthase (IDS)

Organism: Malus domestica
Source: MapMan bin assignment (PLAZA 5.0)

Genes assigned to this bin (6):
- MD12G1092700
- MD17G1260500
- MD02G1154400
- MD15G1269100
- MD05G1127100
- MD09G1264500

Identifier: 9.1.3.3
Parent bin: Secondary metabolism > terpenoids > isoprenyl diphosphate biosynthesis
